# Peptidoglycan biosynthesis - Candidatus Amoebophilus asiaticus
KEGG pathway aas00550
Organism: Candidatus Amoebophilus asiaticus (Prokaryotes > Bacteria > Bacteroidota > Amoebophilus)
The steps and any description are KEGG's general ones. This genome's genes are matched to them by orthology.
Class: Metabolism > Glycan biosynthesis and metabolism

Reactions:
UDP-N-acetyl-alpha-D-glucosamine => UDP-N-acetyl-3-(1-carboxyvinyl)-D-glucosamine. Phosphoenolpyruvate + UDP-N-acetyl-alpha-D-glucosamine <=> UDP-N-acetyl-3-(1-carboxyvinyl)-D-glucosamine + Orthophosphate (R00660, EC 2.5.1.7). Catalysed by UDP-N-acetylglucosamine 1-carboxyvinyltransferase: Aasi_0036.
UDP-N-acetyl-3-(1-carboxyvinyl)-D-glucosamine => UDP-N-acetylmuramate. UDP-N-acetylmuramate + NAD+ <=> UDP-N-acetyl-3-(1-carboxyvinyl)-D-glucosamine + NADH + H+ (R03191, EC 1.3.1.98). Catalysed by UDP-N-acetylmuramate dehydrogenase: Aasi_1339.
UDP-N-acetylmuramate => UDP-N-acetylmuramoyl-L-alanine. ATP + UDP-N-acetylmuramate + L-Alanine <=> ADP + Orthophosphate + UDP-N-acetylmuramoyl-L-alanine (R03193, EC 6.3.2.8). Catalysed by UDP-N-acetylmuramate--alanine ligase: Aasi_1103.
UDP-N-acetylmuramoyl-L-alanine => UDP-N-acetylmuramoyl-L-alanyl-D-glutamate. ATP + UDP-N-acetylmuramoyl-L-alanine + D-Glutamate <=> ADP + Orthophosphate + UDP-N-acetylmuramoyl-L-alanyl-D-glutamate (R02783, EC 6.3.2.9). Catalysed by UDP-N-acetylmuramoylalanine--D-glutamate ligase: Aasi_0816.
UDP-N-acetylmuramoyl-L-alanyl-gamma-D-glutamyl-L-lysine + D-Alanyl-D-alanine => UDPMurNAc(oyl-L-Ala-D-gamma-Glu-L-Lys-D-Ala-D-Ala). ATP + UDP-N-acetylmuramoyl-L-alanyl-gamma-D-glutamyl-L-lysine + D-Alanyl-D-alanine <=> ADP + Orthophosphate + UDPMurNAc(oyl-L-Ala-D-gamma-Glu-L-Lys-D-Ala-D-Ala) (R04573, EC 6.3.2.10). Catalysed by UDP-N-acetylmuramoyl-tripeptide--D-alanyl-D-alanine ligase: Aasi_1231.
UDPMurNAc(oyl-L-Ala-D-gamma-Glu-L-Lys-D-Ala-D-Ala) + di-trans,poly-cis-Undecaprenyl phosphate => MurAc(oyl-L-Ala-D-gamma-Glu-L-Lys-D-Ala-D-Ala)-diphospho-undecaprenol. UDPMurNAc(oyl-L-Ala-D-gamma-Glu-L-Lys-D-Ala-D-Ala) + di-trans,poly-cis-Undecaprenyl phosphate <=> UMP + MurAc(oyl-L-Ala-D-gamma-Glu-L-Lys-D-Ala-D-Ala)-diphospho-undecaprenol (R05629, EC 2.7.8.13). Catalysed by phospho-N-acetylmuramoyl-pentapeptide-transferase: Aasi_0256.
MurAc(oyl-L-Ala-D-gamma-Glu-L-Lys-D-Ala-D-Ala)-diphospho-undecaprenol => Undecaprenyl-diphospho-N-acetylmuramoyl-(N-acetylglucosamine)-L-alanyl-gamma-D-glutamyl-L-lysyl-D-alanyl-D-alanine. MurAc(oyl-L-Ala-D-gamma-Glu-L-Lys-D-Ala-D-Ala)-diphospho-undecaprenol + UDP-N-acetyl-alpha-D-glucosamine <=> Undecaprenyl-diphospho-N-acetylmuramoyl-(N-acetylglucosamine)-L-alanyl-gamma-D-glutamyl-L-lysyl-D-alanyl-D-alanine + UDP (R05662, EC 2.4.1.227). Catalysed by UDP-N-acetylglucosamine--N-acetylmuramyl-(pentapeptide) pyrophosphoryl-undecaprenol N-acetylglucosamine transferase: Aasi_1104.
UDP-N-acetylmuramoyl-L-alanyl-D-glutamate => UDP-N-acetylmuramoyl-L-alanyl-gamma-D-glutamyl-meso-2,6-diaminopimelate. ATP + UDP-N-acetylmuramoyl-L-alanyl-D-glutamate + meso-2,6-Diaminoheptanedioate <=> ADP + Orthophosphate + UDP-N-acetylmuramoyl-L-alanyl-gamma-D-glutamyl-meso-2,6-diaminopimelate (R02788, EC 6.3.2.13). Catalysed by UDP-N-acetylmuramoyl-L-alanyl-D-glutamate--2,6-diaminopimelate ligase: Aasi_0594.
UDP-N-acetylmuramoyl-L-alanyl-gamma-D-glutamyl-meso-2,6-diaminopimelate + D-Alanyl-D-alanine => UDP-N-acetylmuramoyl-L-alanyl-D-glutamyl-6-carboxy-L-lysyl-D-alanyl-D-alanine. ATP + UDP-N-acetylmuramoyl-L-alanyl-gamma-D-glutamyl-meso-2,6-diaminopimelate + D-Alanyl-D-alanine <=> ADP + Orthophosphate + UDP-N-acetylmuramoyl-L-alanyl-D-glutamyl-6-carboxy-L-lysyl-D-alanyl-D-alanine (R04617, EC 6.3.2.10). Catalysed by UDP-N-acetylmuramoyl-tripeptide--D-alanyl-D-alanine ligase: Aasi_1231.
UDP-N-acetylmuramoyl-L-alanyl-D-glutamyl-6-carboxy-L-lysyl-D-alanyl-D-alanine + di-trans,poly-cis-Undecaprenyl phosphate => Undecaprenyl-diphospho-N-acetylmuramoyl-L-alanyl-D-glutamyl-meso-2,6-diaminopimeloyl-D-alanyl-D-alanine. UDP-N-acetylmuramoyl-L-alanyl-D-glutamyl-6-carboxy-L-lysyl-D-alanyl-D-alanine + di-trans,poly-cis-Undecaprenyl phosphate <=> UMP + Undecaprenyl-diphospho-N-acetylmuramoyl-L-alanyl-D-glutamyl-meso-2,6-diaminopimeloyl-D-alanyl-D-alanine (R05630, EC 2.7.8.13). Catalysed by phospho-N-acetylmuramoyl-pentapeptide-transferase: Aasi_0256.
Undecaprenyl-diphospho-N-acetylmuramoyl-L-alanyl-D-glutamyl-meso-2,6-diaminopimeloyl-D-alanyl-D-alanine => Undecaprenyl-diphospho-N-acetylmuramoyl-(N-acetylglucosamine)-L-alanyl-D-glutamyl-meso-2,6-diaminopimeloyl-D-alanyl-D-alanine. Undecaprenyl-diphospho-N-acetylmuramoyl-L-alanyl-D-glutamyl-meso-2,6-diaminopimeloyl-D-alanyl-D-alanine + UDP-N-acetyl-alpha-D-glucosamine <=> Undecaprenyl-diphospho-N-acetylmuramoyl-(N-acetylglucosamine)-L-alanyl-D-glutamyl-meso-2,6-diaminopimeloyl-D-alanyl-D-alanine + UDP (R05032, EC 2.4.1.227). Catalysed by UDP-N-acetylglucosamine--N-acetylmuramyl-(pentapeptide) pyrophosphoryl-undecaprenol N-acetylglucosamine transferase: Aasi_1104.
UDP-N-acetyl-3-(1-carboxyvinyl)-D-glucosamine => UDP-N-acetylmuramate. UDP-N-acetylmuramate + NADP+ <=> UDP-N-acetyl-3-(1-carboxyvinyl)-D-glucosamine + NADPH + H+ (R03192, EC 1.3.1.98). Catalysed by UDP-N-acetylmuramate dehydrogenase: Aasi_1339.
D-Alanine <=> D-Alanyl-D-alanine. ATP + 2 D-Alanine <=> ADP + Orthophosphate + D-Alanyl-D-alanine (R01150, EC 6.3.2.4). Catalysed by D-alanine-D-alanine ligase: Aasi_0291, Aasi_1367.
trans,trans-Farnesyl diphosphate => di-trans,poly-cis-Undecaprenyl diphosphate. trans,trans-Farnesyl diphosphate + 8 Isopentenyl diphosphate <=> di-trans,poly-cis-Undecaprenyl diphosphate + 8 Diphosphate (R06447, EC 2.5.1.31). Catalysed by undecaprenyl diphosphate synthase: Aasi_0781.
di-trans,poly-cis-Undecaprenyl diphosphate => di-trans,poly-cis-Undecaprenyl phosphate. di-trans,poly-cis-Undecaprenyl diphosphate + H2O <=> di-trans,poly-cis-Undecaprenyl phosphate + Orthophosphate (R05627, EC 3.6.1.27). Catalysed by undecaprenyl-diphosphatase: Aasi_0568.

Other genes on the map:
Aasi_0981: hypothetical protein [K05366; EC 2.4.99.28, 3.4.16.4]
Aasi_0246: hypothetical protein [K05515; EC 3.4.16.4]
Aasi_0595: hypothetical protein [K03587; EC 3.4.16.4]
Aasi_0975: hypothetical protein [K07259; EC 3.4.16.4, 3.4.21.-]
